1-deoxy-D-xylulose 5-phosphate biosynthesis in Streptomyces corynorhini

Class: Metabolic intermediate biosynthesis. Proteins placed by automatic annotation (unreviewed entries).

Sub-pathway: 1-deoxy-D-xylulose 5-phosphate from D-glyceraldehyde 3-phosphate and pyruvate
Step 1 of 1: 1-deoxy-D-xylulose-5-phosphate synthase (EC 2.2.1.7). Genes: dxs (DVH02_29440, A0A370B3K5)
  D-glyceraldehyde 3-phosphate + pyruvate + H(+) = 1-deoxy-D-xylulose 5-phosphate + CO2 [RHEA:12605]
